One subsystem of EMBL GEMs Oxobacter pfennigii DSM 3222, a genome-scale metabolic model of Oxobacter pfennigii DSM 3222: 15 reactions and 14 genes.
The model file names no subsystems; reactions are grouped by the subsystem or pathway that their identifiers have in BiGG, VMH, KEGG or MetaCyc, so a group may be only a fragment of its pathway.

reaction | equation | compartment | EC | gene rule | PMID
Acetolactate synthase | H+ + 2 Pyruvate => (S)-2-Acetolactate + CO2 | cytosol | 2.2.1.6 | WP_054873280.1 or (WP_054873279.1 and WP_054874710.1) | -
Ketol-acid reductoisomerase (2,3-dihydroxy-3-methylbutanoate) | (R)-2,3-Dihydroxy-3-methylbutanoate + NADP+ <=> (S)-2-Acetolactate + H+ + NADPH | cytosol | 1.1.1.86 | WP_054874712.1 | -
Dihydroxy-acid dehydratase (2,3-dihydroxy-3-methylbutanoate) | (R)-2,3-Dihydroxy-3-methylbutanoate => 3-Methyl-2-oxobutanoate + H2O | cytosol | 4.2.1.9 | WP_054874670.1 or WP_054874914.1 | -
2-isopropylmalate synthase | 3-Methyl-2-oxobutanoate + Acetyl-CoA + H2O => 3-Carboxy-3-hydroxy-4-methylpentanoate + CoA + H+ | cytosol | 2.3.3.13 | WP_054873964.1 or WP_054876373.1 | -
2-isopropylmalate hydratase | 2-Isopropylmaleate + H2O <=> 3-Carboxy-3-hydroxy-4-methylpentanoate | cytosol | 4.2.1.33 | WP_054873965.1 and WP_054873966.1 | -
Valine transaminase | 2-Oxoglutarate + L-Valine <=> 3-Methyl-2-oxobutanoate + L-Glutamate | cytosol | 2.6.1.6 | WP_054874061.1 or WP_083479624.1 | -
Isoleucine transaminase | 2-Oxoglutarate + L-Isoleucine <=> (S)-3-Methyl-2-oxopentanoate + L-Glutamate | cytosol | 2.6.1.42 | WP_054874061.1 or WP_083479624.1 | -
Leucine transaminase | 2-Oxoglutarate + L-Leucine <=> 4-Methyl-2-oxopentanoate + L-Glutamate | cytosol | 2.6.1.67 | WP_054874061.1 or WP_083479624.1 | -
3-isopropylmalate dehydrogenase | 3-Carboxy-2-hydroxy-4-methylpentanoate + NAD+ => 3-Carboxy-4-methyl-2-oxopentanoate + H+ + NADH | cytosol | 1.1.1.85 | WP_054873967.1 | -
2-Oxo-4-methyl-3-carboxypentanoate decarboxylation | 3-Carboxy-4-methyl-2-oxopentanoate + H+ => 4-Methyl-2-oxopentanoate + CO2 | cytosol | 1.1.1.85 | none (spontaneous) | -
3-isopropylmalate dehydratase | 3-Carboxy-2-hydroxy-4-methylpentanoate <=> 2-Isopropylmaleate + H2O | cytosol | 4.2.1.33 | WP_054873965.1 and WP_054873966.1 | -
L-threonine deaminase | L-Threonine => 2-Oxobutanoate + Ammonium | cytosol | 4.3.1.19 | WP_054874082.1 | -
2-aceto-2-hydroxybutanoate synthase | 2-Oxobutanoate + H+ + Pyruvate => (S)-2-Aceto-2-hydroxybutanoate + CO2 | cytosol | 2.2.1.6 | WP_054873279.1 and WP_054874710.1 | -
Ketol-acid reductoisomerase (2-Acetolactate) | (S)-2-Aceto-2-hydroxybutanoate + H+ + NADPH <=> (R)-2,3-Dihydroxy-3-methylpentanoate + NADP+ | cytosol | 1.1.1.86 | WP_054874712.1 | -
Dihydroxy-acid dehydratase (2,3-dihydroxy-3-methylpentanoate) | (R)-2,3-Dihydroxy-3-methylpentanoate => (S)-3-Methyl-2-oxopentanoate + H2O | cytosol | 4.2.1.9 | WP_054874670.1 or WP_054874914.1 | -

Subsystem: Valine, leucine, and isoleucine metabolism